Escherichia coli ER1709
=======================

Carbohydrate-active enzymes of this genome, by CAZy family (locus or protein name [GenBank protein]).
Taxonomy ID: 562
Lineage: cellular organisms; Bacteria; Pseudomonadati; Pseudomonadota; Gammaproteobacteria; Enterobacterales; Enterobacteriaceae; Escherichia
Glycoside Hydrolases (GH) in 43 proteins; GlycosylTransferases (GT) in 40 proteins; Carbohydrate Esterases (CE) in 5 proteins; Carbohydrate-Binding Modules (CBM) in 8 proteins

GH1
  DQ225_07520 [AYR81428.1]
  DQ225_02085 [AYR84227.1]
  DQ225_03050 [AYR80627.1]
GH2
  DQ225_19820 [AYR83535.1]
  DQ225_04015 [AYR80800.1]
GH3
  DQ225_22600 [AYR84017.1]
  DQ225_17050 [AYR83063.1]
GH4
  DQ225_09660 [AYR81789.1]
  DQ225_20440 [AYR83645.1]
GH8
  DQ225_06445 [AYR81232.1]
GH13
  DQ225_06675 [AYR81275.1]
  DQ225_21480 [AYR83835.1]
  DQ225_18110 [AYR83241.1]
  DQ225_10310 (TreC) [AYR81903.1]
GH23
  DQ225_17410 [AYR83123.1]
  DQ225_11195 [AYR82046.1]
  DQ225_01280 [AYR80321.1]
  DQ225_03380 [AYR80688.1]
GH23+CBM50+CBM50
  DQ225_12245 [AYR82234.1]
GH24
  DQ225_19460 [AYR83474.1]
  DQ225_14020 [AYR82536.1]
GH25
  DQ225_22435 [AYR83990.1]
GH31
  DQ225_08330 [AYR81557.1]
  DQ225_07150 [AYR81362.1]
GH37
  DQ225_06375 (TreF) [AYR81220.1]
  DQ225_17435 (TreA) [AYR83128.1]
GH38
  DQ225_15005 [AYR82704.1]
GH43+CBM91
  DQ225_12605 [AYR82286.1]
GH63
  DQ225_04035 [AYR80804.1]
GH65
  DQ225_18145 [AYR83248.1]
GH73
  DQ225_16920 (FlgJ) [AYR83037.1]
GH77
  DQ225_05825 [AYR81121.1]
GH102
  DQ225_02590 [AYR80547.1]
GH103
  DQ225_02010 [AYR80442.1]
GH186
  DQ225_16755 (MdoG) [AYR84325.1]
  DQ225_18740 (MdoD) [AYR83345.1]
GHnc
  DQ225_06670 [AYR81274.1]
  DQ225_02810 [AYR80583.1]
  DQ225_17000 [AYR83053.1]
GT2
  DQ225_22190 [AYR83948.1]
  DQ225_23290 [AYR84140.1]
  DQ225_06455 (BcsA) [AYR81234.1]
  DQ225_12975 [AYR82347.1]
  DQ225_16595 (PgaC) [AYR82982.1]
  DQ225_06940 [AYR81321.1]
  DQ225_22210 [AYR83952.1]
  DQ225_16760 [AYR83007.1]
  DQ225_00180 [AYR80123.1]
GT4
  DQ225_22135 (WcaL) [AYR83938.1]
  DQ225_07020 [AYR81337.1]
  DQ225_22070 [AYR83927.1]
  DQ225_07005 [AYR81334.1]
GT5
  DQ225_05885 [AYR81132.1]
GT8
  DQ225_06995 [AYR81332.1]
  DQ225_07000 [AYR81333.1]
GT9
  DQ225_07025 [AYR81338.1]
  DQ225_06980 [AYR81329.1]
  DQ225_06970 [AYR81327.1]
  DQ225_06965 [AYR81326.1]
GT19
  DQ225_12095 [AYR82211.1]
GT20
  DQ225_21315 [AYR83807.1]
GT26
  DQ225_07905 [AYR81487.1]
GT28
  DQ225_11605 (MurG) [AYR82117.1]
GT30
  DQ225_07030 [AYR81339.1]
GT35
  DQ225_05880 [AYR81131.1]
  DQ225_05830 [AYR81122.1]
GT51
  DQ225_05705 [AYR81101.1]
  DQ225_04690 [AYR80920.1]
  DQ225_11920 (MrcB) [AYR82177.1]
GT56
  DQ225_07895 [AYR81485.1]
GT73
  DQ225_06985 [AYR81330.1]
GT83
  DQ225_23305 [AYR84143.1]
GT113
  DQ225_22080 [AYR83929.1]
GT119
  DQ225_14505 [AYR82622.1]
  DQ225_11600 [AYR82116.1]
GT120
  DQ225_07900 [AYR81486.1]
GT121
  DQ225_06975 [AYR81328.1]
GT131
  DQ225_22085 (WzY) [AYR83930.1]
GTnc
  DQ225_22200 (WcaC) [AYR83950.1]
CE4+GH153
  DQ225_16600 [AYR82983.1]
CE8
  DQ225_15240 [AYR82739.1]
CE9
  DQ225_14710 [AYR82654.1]
CE11
  DQ225_11635 (LpxC) [AYR82123.1]
CEnc
  DQ225_10720 [AYR84284.1]
CBM34+GH13
  DQ225_13195 [AYR82386.1]
CBM48+GH13
  DQ225_05900 [AYR81135.1]
  DQ225_05895 [AYR81134.1]
CBM50
  DQ225_21105 [AYR83769.1]
  DQ225_02860 [AYR80590.1]
  DQ225_01830 [AYR80413.1]